S-adenosyl-L-methionine biosynthesis in Ancylobacter aquaticus

Class: Amino-acid biosynthesis. Proteins placed by automatic annotation (unreviewed entries).

Other members. Genes: EV667_0123 (A0A4R1I576)
